# Carotenoid biosynthesis - Jonesia denitrificans
KEGG pathway jde00906
Organism: Jonesia denitrificans (Prokaryotes > Bacteria > Actinomycetota > Jonesia)
Projected from a reference pathway through KEGG orthologs, so not all of it need apply to this organism.
Class: Metabolism > Metabolism of terpenoids and polyketides

Reactions
  Geranylgeranyl diphosphate => Prephytoene diphosphate. 2 Geranylgeranyl diphosphate <=> Diphosphate + Prephytoene diphosphate (R02065, EC 2.5.1.32). Catalysed by 15-cis-phytoene synthase: Jden_0341.
  Prephytoene diphosphate => 15-cis-Phytoene. Prephytoene diphosphate <=> Diphosphate + 15-cis-Phytoene (R04218, EC 2.5.1.32). Catalysed by 15-cis-phytoene synthase: Jden_0341.
  Prephytoene diphosphate => 15-cis-Phytoene. Prephytoene diphosphate <=> all-trans-Phytoene + Diphosphate (R07270, EC 2.5.1.32). Catalysed by 15-cis-phytoene synthase: Jden_0341.
